One subsystem of KBase model GCF_000328565.1, a genome-scale metabolic model of Mycobacterium sp. JS623: 18 reactions and 60 genes.
The model file names no subsystems; reactions are grouped by the subsystem or pathway that their identifiers have in BiGG, VMH, KEGG or MetaCyc, so a group may be only a fragment of its pathway.

1. D-Glyceraldehyde-3-phosphate:NAD+ oxidoreductase(phosphorylating), EC 1.2.1.12, 1.2.1.59
   NAD + Phosphate + Glyceraldehyde3-phosphate ⇌ NADH + H+ + 1,3-Bisphospho-D-glycerate  (cytosol)
   Genes: MYCSM_RS13745

2. ATP:3-phospho-D-glycerate 1-phosphotransferase, EC 2.7.2.3
   ATP + 3-Phosphoglycerate ⇌ ADP + 1,3-Bisphospho-D-glycerate  (cytosol)
   Genes: MYCSM_RS13750

3. 3-Phospho-D-glyceroyl phosphate phosphohydrolase, EC 3.6.1.7
   H2O + 1,3-Bisphospho-D-glycerate → Phosphate + H+ + 3-Phosphoglycerate  (cytosol)
   Genes: MYCSM_RS10970

4. 2-Phospho-D-glycerate 2,3-phosphomutase, EC 5.4.2.1, 5.4.2.11, 5.4.2.12
   2-Phospho-D-glycerate ⇌ 3-Phosphoglycerate  (cytosol)
   Genes: MYCSM_RS02665 and MYCSM_RS20195

5. GTP:oxaloacetate carboxy-lyase (adding GTP;phosphoenolpyruvate-forming), EC 4.1.1.32
   Oxaloacetate + GTP → CO2 + GDP + Phosphoenolpyruvate  (cytosol)
   Genes: MYCSM_RS00710

6. ATP:pyruvate 2-O-phosphotransferase, EC 2.7.1.40
   ATP + Pyruvate ⇌ ADP + Phosphoenolpyruvate + H+  (cytosol)
   Genes: MYCSM_RS14400 and MYCSM_RS07205

7. 2-phospho-D-glycerate hydro-lyase (phosphoenolpyruvate-forming), EC 4.2.1.11
   2-Phospho-D-glycerate ⇌ H2O + Phosphoenolpyruvate  (cytosol)
   Genes: MYCSM_RS24875

8. (S)-Lactate:NAD+ oxidoreductase, EC 1.1.1.27
   NAD + L-Lactate ⇌ NADH + Pyruvate + H+  (cytosol)
   Genes: MYCSM_RS08720 and MYCSM_RS15945

9. pyruvate:thiamin diphosphate acetaldehydetransferase (decarboxylating), EC 1.2.4.1, 2.2.1.6, 4.1.1.1
   Pyruvate + TPP + H+ → CO2 + 2-Hydroxyethyl-ThPP  (cytosol)
   Genes: (MYCSM_RS10730 and MYCSM_RS10735) or MYCSM_RS19140 or (MYCSM_RS08760 and MYCSM_RS08765)

10. 2-(alpha-Hydroxyethyl)thiamine diphosphate:lipoamide, EC 1.2.4.1
   Lipoamide + 2-Hydroxyethyl-ThPP ⇌ TPP + S-Acetyldihydrolipoamide  (cytosol)
   Genes: MYCSM_RS19140 or (MYCSM_RS08760 and MYCSM_RS08765)

11. D-glyceraldehyde-3-phosphate aldose-ketose-isomerase, EC 5.3.1.1
   Glyceraldehyde3-phosphate ⇌ Glycerone-phosphate  (cytosol)
   Genes: MYCSM_RS20475 or MYCSM_RS13755

12. Ethanol:NAD+ oxidoreductase, EC 1.1.1.1, 1.1.1.71
   NAD + Ethanol ⇌ NADH + H+ + Acetaldehyde  (cytosol)
   Genes: MYCSM_RS30965 and MYCSM_RS27420 and MYCSM_RS01915 and MYCSM_RS15260 and MYCSM_RS06825 and MYCSM_RS09525 and MYCSM_RS15875 and MYCSM_RS18445 and MYCSM_RS14250 and MYCSM_RS31985 and MYCSM_RS05245 and MYCSM_RS00525 and MYCSM_RS11420 and MYCSM_RS24615 and MYCSM_RS00400 and MYCSM_RS22575 and MYCSM_RS10435 and MYCSM_RS07105

13. Acetaldehyde:NAD+ oxidoreductase, EC 1.2.1.3, 1.2.1.5
   H2O + NAD + Acetaldehyde → NADH + Acetate + 2 H+  (cytosol)
   Genes: MYCSM_RS22650 and MYCSM_RS15335 and MYCSM_RS27385 and MYCSM_RS21500 and MYCSM_RS10150 and MYCSM_RS00270 and MYCSM_RS11135 and MYCSM_RS00860 and MYCSM_RS02455 and MYCSM_RS11370 and MYCSM_RS06820 and MYCSM_RS27715 and MYCSM_RS21670 and MYCSM_RS05240 and MYCSM_RS25910 and MYCSM_RS01145 and MYCSM_RS26120

14. Acetate:CoA ligase (AMP-forming), EC 6.2.1.1
   ATP + CoA + Acetate ⇌ PPi + AMP + Acetyl-CoA + H+  (cytosol)
   Genes: MYCSM_RS22595 and MYCSM_RS26145 and MYCSM_RS28835 and MYCSM_RS24825

15. alpha-D-Glucose 1-phosphate 1,6-phosphomutase, EC 5.4.2.2, 5.4.2.5
   Glucose-1-phosphate ⇌ D-glucose-6-phosphate  (cytosol)
   Genes: MYCSM_RS08340

16. alpha-D-Glucose 6-phosphate ketol-isomerase, EC 5.1.3.15, 5.3.1.9
   D-glucose-6-phosphate ⇌ beta-D-Glucose 6-phosphate  (cytosol)
   Genes: MYCSM_RS25550

17. beta-D-Glucose 6-phosphate ketol-isomerase, EC 5.3.1.9
   beta-D-Glucose 6-phosphate ⇌ D-fructose-6-phosphate  (cytosol)
   Genes: MYCSM_RS25550

18. D-glucose 1-epimerase, EC 5.1.3.3
   D-Glucose ⇌ beta-D-Glucose  (cytosol)
   Genes: MYCSM_RS01845

Subsystem: Glycolysis / Gluconeogenesis